Pathway: Bacterial secretion system - Bacillaceae bacterium IKA-2
KEGG pathway bbam03070
Organism: Bacillaceae bacterium IKA-2 (Prokaryotes > Bacteria > Bacilli > unclassified Bacillaceae)
Derived from the reference map by orthology, which does not show that the pathway is active here.
Only part of this genome's gene assignments is listed here.
Class: Environmental Information Processing > Membrane transport

Genes:
secA (RJD24_19410): preprotein translocase subunit SecA [K03070; EC 7.4.2.8]
secE (RJD24_00715): preprotein translocase subunit SecE [K03073]
secG (RJD24_19175): preprotein translocase subunit SecG [K03075]
secY (RJD24_00540): preprotein translocase subunit SecY [K03076]
ffh (RJD24_13580): signal recognition particle subunit SRP54 [K03106; EC 3.6.5.4]
ftsY (RJD24_13590): fused signal recognition particle receptor [K03110]
tatA (RJD24_17390): twin-arginine translocase TatA/TatE family subunit [K03116]
tatC (RJD24_06655): sec-independent protein translocase protein TatC [K03118]
yajC (RJD24_03830): preprotein translocase subunit YajC [K03210]
spoIIIJ (RJD24_01405): YidC/Oxa1 family membrane protein insertase [K03217]
yidC (RJD24_10740): YidC/Oxa1 family membrane protein insertase [K03217]
secD (RJD24_03865): SecD/SecF fusion protein [K12257]
